# Ether lipid metabolism - Enterobacter sichuanensis
KEGG pathway esh00565
Organism: Enterobacter sichuanensis (Prokaryotes > Bacteria > Enterobacteria > Enterobacter)
Derived from the reference map by orthology, which does not show that the pathway is active here.
Class: Metabolism > Lipid metabolism

## Reactions
  O-1-Alk-1-enyl-2-acyl-sn-glycero-3-phosphoethanolamine => 1-(1-Alkenyl)-sn-glycero-3-phosphoethanolamine. O-1-Alk-1-enyl-2-acyl-sn-glycero-3-phosphoethanolamine + H2O <=> 1-(1-Alkenyl)-sn-glycero-3-phosphoethanolamine + Carboxylate (R07379, EC 3.1.1.4). Catalysed by phospholipase A1/A2: C1N69_22070.
  1-Radyl-2-acyl-sn-glycero-3-phosphocholine => 1-Organyl-2-lyso-sn-glycero-3-phosphocholine. 1-Radyl-2-acyl-sn-glycero-3-phosphocholine + H2O <=> 1-Organyl-2-lyso-sn-glycero-3-phosphocholine + Carboxylate (R07387, EC 3.1.1.4). Catalysed by phospholipase A1/A2: C1N69_22070.
